Regulon: Jcr4S18418.10 targets
Species: Jatropha curcas
Database: PlantRegMap
Method: promoter scan with the factor's binding motif, no further support

Genes with the motif in their promoter (458):
Jcr4S00004.430, Jcr4S00005.230, Jcr4S00030.100, Jcr4S00033.50, Jcr4S00038.120, Jcr4S00043.110, Jcr4S00043.120, Jcr4S00050.10, Jcr4S00051.60, Jcr4S00060.10, Jcr4S00062.80, Jcr4S00067.140, Jcr4S00075.70, Jcr4S00079.70, Jcr4S00094.90, Jcr4S00095.120, Jcr4S00098.240, Jcr4S00105.120, Jcr4S00107.20, Jcr4S00123.10, Jcr4S00131.130, Jcr4S00132.50, Jcr4S00138.140, Jcr4S00141.150, Jcr4S00143.30,
Jcr4S00155.10, Jcr4S00156.130, Jcr4S00158.210, Jcr4S00166.30, Jcr4S00182.50, Jcr4S00187.50, Jcr4S00210.10, Jcr4S00230.90, Jcr4S00244.80, Jcr4S00260.30, Jcr4S00261.50, Jcr4S00273.160, Jcr4S00275.100, Jcr4S00282.100, Jcr4S00296.140, Jcr4S00324.20, Jcr4S00354.20, Jcr4S00358.100, Jcr4S00358.90, Jcr4S00363.140, Jcr4S00375.80, Jcr4S00410.50, Jcr4S00429.40, Jcr4S00455.20, Jcr4S00455.40,
Jcr4S00468.140, Jcr4S00478.30, Jcr4S00497.110, Jcr4S00498.30, Jcr4S00504.20, Jcr4S00504.80, Jcr4S00520.50, Jcr4S00528.120, Jcr4S00532.30, Jcr4S00532.40, Jcr4S00546.20, Jcr4S00570.120, Jcr4S00635.20, Jcr4S00664.70, Jcr4S00672.80, Jcr4S00698.20, Jcr4S00733.50, Jcr4S00737.90, Jcr4S00760.100, Jcr4S00768.100, Jcr4S00781.10, Jcr4S00781.60, Jcr4S00781.70, Jcr4S00818.120, Jcr4S00833.10,
Jcr4S00846.80, Jcr4S00850.10, Jcr4S00879.30, Jcr4S00937.30, Jcr4S00969.70, Jcr4S01018.30, Jcr4S01018.80, Jcr4S01026.40, Jcr4S01099.20, Jcr4S01132.30, Jcr4S01139.20, Jcr4S01159.70, Jcr4S01169.20, Jcr4S01200.10, Jcr4S01202.20, Jcr4S01215.170, Jcr4S01229.20, Jcr4S01266.20, Jcr4S01294.40, Jcr4S01347.20, Jcr4S01357.60, Jcr4S01452.60, Jcr4S01465.20, Jcr4S01474.130, Jcr4S01478.90,
Jcr4S01494.30, Jcr4S01504.30, Jcr4S01524.30, Jcr4S01569.100, Jcr4S01571.40, Jcr4S01602.20, Jcr4S01614.50, Jcr4S01622.10, Jcr4S01830.10, Jcr4S01867.20, Jcr4S01867.50, Jcr4S01886.50, Jcr4S01909.50, Jcr4S01922.40, Jcr4S01948.10, Jcr4S01991.60, Jcr4S01993.10, Jcr4S02007.20, Jcr4S02013.10, Jcr4S02039.90, Jcr4S02135.10, Jcr4S02145.60, Jcr4S02153.40, Jcr4S02170.30, Jcr4S02183.20,
Jcr4S02183.40, Jcr4S02185.10, Jcr4S02227.40, Jcr4S02229.10, Jcr4S02330.10, Jcr4S02343.30, Jcr4S02513.50, Jcr4S02531.10, Jcr4S02540.40, Jcr4S02551.10, Jcr4S02581.10, Jcr4S02592.10, Jcr4S02592.20, Jcr4S02604.40, Jcr4S02612.50, Jcr4S02621.60, Jcr4S02632.20, Jcr4S02655.60, Jcr4S02686.10, Jcr4S02703.20, Jcr4S02739.70, Jcr4S02760.20, Jcr4S02773.30, Jcr4S02883.20, Jcr4S02897.10,
Jcr4S02910.50, Jcr4S02969.10, Jcr4S03042.10, Jcr4S03043.10, Jcr4S03058.70, Jcr4S03095.40, Jcr4S03118.60, Jcr4S03130.50, Jcr4S03169.20, Jcr4S03228.20, Jcr4S03232.30, Jcr4S03311.20, Jcr4S03330.20, Jcr4S03371.20, Jcr4S03381.30, Jcr4S03405.20, Jcr4S03540.10, Jcr4S03541.10, Jcr4S03558.10, Jcr4S03560.50, Jcr4S03576.90, Jcr4S03627.20, Jcr4S03741.20, Jcr4S03746.30, Jcr4S03765.20,
Jcr4S03847.70, Jcr4S04115.10, Jcr4S04123.10, Jcr4S04273.30, Jcr4S04389.50, Jcr4S04455.10, Jcr4S04549.10, Jcr4S04554.10, Jcr4S04672.10, Jcr4S04743.10, Jcr4S04746.10, Jcr4S04752.20, Jcr4S04811.20, Jcr4S04812.40, Jcr4S04837.20, Jcr4S04915.20, Jcr4S04936.10, Jcr4S04981.20, Jcr4S05033.30, Jcr4S05044.10, Jcr4S05078.10, Jcr4S05130.50, Jcr4S05136.20, Jcr4S05211.10, Jcr4S05286.20,
Jcr4S05353.30, Jcr4S05414.40, Jcr4S05423.10, Jcr4S05475.30, Jcr4S05557.60, Jcr4S05673.10, Jcr4S05683.20, Jcr4S05718.10, Jcr4S05922.10, Jcr4S05980.10, Jcr4S06021.50, Jcr4S06027.30, Jcr4S06032.10, Jcr4S06097.30, Jcr4S06100.10, Jcr4S06151.20, Jcr4S06177.20, Jcr4S06181.20, Jcr4S06234.10, Jcr4S06234.20, Jcr4S06370.10, Jcr4S06436.20, Jcr4S06473.10, Jcr4S06476.20, Jcr4S06522.10,
Jcr4S06577.10, Jcr4S06582.10, Jcr4S06592.10, Jcr4S06598.10, Jcr4S06647.30, Jcr4S06852.10, Jcr4S06945.10, Jcr4S06975.20, Jcr4S07134.40, Jcr4S07136.20, Jcr4S07158.20, Jcr4S07235.20, Jcr4S07308.30, Jcr4S07370.40, Jcr4S07394.20, Jcr4S07405.10, Jcr4S07580.20, Jcr4S07647.40, Jcr4S07656.10, Jcr4S07669.10, Jcr4S07734.20, Jcr4S07735.10, Jcr4S07921.20, Jcr4S07949.30, Jcr4S07967.50,
Jcr4S07970.10, Jcr4S08022.20, Jcr4S08039.20, Jcr4S08042.10, Jcr4S08052.40, Jcr4S08267.30, Jcr4S08322.30, Jcr4S08363.20, Jcr4S08437.20, Jcr4S08446.10, Jcr4S08460.20, Jcr4S08463.10, Jcr4S08554.10, Jcr4S08574.30, Jcr4S08607.10, Jcr4S08665.30, Jcr4S08826.10, Jcr4S08905.10, Jcr4S08959.10, Jcr4S09209.40, Jcr4S09246.10, Jcr4S09279.20, Jcr4S09471.20, Jcr4S09480.40, Jcr4S09554.40,
Jcr4S09821.10, Jcr4S10013.20, Jcr4S10070.10, Jcr4S10232.20, Jcr4S10299.10, Jcr4S10725.10, Jcr4S10913.10, Jcr4S10932.10, Jcr4S10964.10, Jcr4S10990.10, Jcr4S11179.10, Jcr4S11179.20, Jcr4S11265.10, Jcr4S11402.30, Jcr4S11445.20, Jcr4S11479.30, Jcr4S11618.10, Jcr4S11705.10, Jcr4S11856.30, Jcr4S11905.10, Jcr4S11929.10, Jcr4S12041.20, Jcr4S12122.10, Jcr4S12274.10, Jcr4S12355.20,
Jcr4S12454.10, Jcr4S12470.10, Jcr4S12667.10, Jcr4S12747.10, Jcr4S12792.10, Jcr4S12876.20, Jcr4S13036.10, Jcr4S13095.10, Jcr4S13128.10, Jcr4S13171.30, Jcr4S13193.10, Jcr4S13467.30, Jcr4S13561.10, Jcr4S13643.50, Jcr4S13691.10, Jcr4S13698.20, Jcr4S13767.40, Jcr4S13870.20, Jcr4S14191.10, Jcr4S14262.10, Jcr4S14277.10, Jcr4S14418.10, Jcr4S14522.10, Jcr4S14571.10, Jcr4S14572.10,
Jcr4S14988.10, Jcr4S15341.10, Jcr4S15477.10, Jcr4S15486.10, Jcr4S15535.10, Jcr4S15596.20, Jcr4S15758.10, Jcr4S15850.10, Jcr4S15879.10, Jcr4S15921.20, Jcr4S15943.10, Jcr4S15949.20, Jcr4S15992.30, Jcr4S15997.10, Jcr4S16034.10, Jcr4S16058.30, Jcr4S16227.10, Jcr4S16236.10, Jcr4S16299.10, Jcr4S16417.10, Jcr4S16538.10, Jcr4S16590.20, Jcr4S16615.40, Jcr4S16658.10, Jcr4S16780.10,
Jcr4S16824.10, Jcr4S16861.10, Jcr4S16862.10, Jcr4S16915.20, Jcr4S16981.30, Jcr4S17345.20, Jcr4S17455.10, Jcr4S17610.20, Jcr4S17664.20, Jcr4S17686.10, Jcr4S17721.10, Jcr4S17755.10, Jcr4S18418.10, Jcr4S18804.20, Jcr4S18846.10, Jcr4S19014.10, Jcr4S19488.10, Jcr4S19498.10, Jcr4S19550.20, Jcr4S19623.20, Jcr4S19738.10, Jcr4S19943.10, Jcr4S19969.10, Jcr4S20111.10, Jcr4S20132.20,
Jcr4S20150.20, Jcr4S20188.20, Jcr4S20213.20, Jcr4S20288.40, Jcr4S20325.10, Jcr4S20607.20, Jcr4S20622.10, Jcr4S20850.10, Jcr4S20962.10, Jcr4S20991.10, Jcr4S21294.20, Jcr4S21323.30, Jcr4S21348.10, Jcr4S21385.10, Jcr4S21594.10, Jcr4S21605.10, Jcr4S22169.20, Jcr4S22491.20, Jcr4S23010.10, Jcr4S23360.10, Jcr4S23543.10, Jcr4S23545.10, Jcr4S23663.10, Jcr4S23983.10, Jcr4S24158.20,
Jcr4S24383.10, Jcr4S24516.10, Jcr4S24883.10, Jcr4S25527.20, Jcr4S25543.10, Jcr4S25617.10, Jcr4S25727.20, Jcr4S25836.10, Jcr4S26001.10, Jcr4S26066.10, Jcr4S26577.20, Jcr4S26589.20, Jcr4S26717.10, Jcr4S26915.10, Jcr4S26942.10, Jcr4S26960.20, Jcr4S26997.10, Jcr4S27099.30, Jcr4S27265.10, Jcr4S27493.10, Jcr4S27522.10, Jcr4S27611.10, Jcr4S27862.10, Jcr4S27964.10, Jcr4S28381.10,
Jcr4S28408.20, Jcr4U28869.10, Jcr4U28981.10, Jcr4U29887.30, Jcr4U30344.10, Jcr4U30434.10, Jcr4U30625.10, Jcr4U30703.10, Jcr4U30725.10, Jcr4U30739.20, Jcr4U30926.10, Jcr4U30967.20, Jcr4U31087.20, Jcr4U31135.20, Jcr4U31322.10, Jcr4U31429.20, Jcr4U31988.10, Jcr4U32001.10, Jcr4U32014.20, Jcr4U32311.10, Jcr4U32628.10, Jcr4U32701.10, Jcr4U32954.10, Jcr4U33107.10, Jcr4U33233.10,
Jcr4U33237.10, Jcr4U33386.10, Jcr4U34210.10, Jcr4U35257.10, Jcr4U36164.10, Jcr4U37132.10, Jcr4U37290.10, Jcr4U38919.10
